EMBL GEMs Leptospira meyeri serovar Hardjo str Went 5: Glycolysis / Gluconeogenesis
Organism: Leptospira meyeri serovar Hardjo str Went 5
18 reactions and 20 genes.
The model file names no subsystems; reactions are grouped by the subsystem or pathway that their identifiers have in BiGG, VMH, KEGG or MetaCyc, so a group may be only a fragment of its pathway.

1. Enolase, EC 4.2.1.11
   D-Glycerate 2-phosphate ⇌ H2O + Phosphoenolpyruvate  (cytosol)
   Genes: eno [WP_004788586_1]

2. Pyruvate kinase, EC 2.7.1.40
   ADP + H+ + Phosphoenolpyruvate → ATP + Pyruvate  (cytosol)
   Genes: pyk [WP_004784302_1] or pyk [WP_004787965_1]

3. Pyruvate dehydrogenase, EC 2.3.1.12
   Coenzyme A + Nicotinamide adenine dinucleotide + Pyruvate → Acetyl-CoA + CO2 + Nicotinamide adenine dinucleotide - reduced  (cytosol)
   Genes: lpdA [WP_004786394_1] and CLV96_RS03220 [WP_004788942_1] and pdhA [WP_004789007_1] and CLV96_RS03215 [WP_004789122_1]

4. Fructose-bisphosphate aldolase, EC 4.1.2.13
   D-Fructose 1,6-bisphosphate ⇌ Dihydroxyacetone phosphate + Glyceraldehyde 3-phosphate  (cytosol)
   Genes: CLV96_RS03945 [WP_004788672_1]

5. Triose-phosphate isomerase, EC 5.3.1.1
   Dihydroxyacetone phosphate ⇌ Glyceraldehyde 3-phosphate  (cytosol)
   Genes: CLV96_RS00390 [WP_004783569_1] or tpiA [WP_004783811_1]

6. Glyceraldehyde-3-phosphate dehydrogenase, EC 1.2.1.59
   Glyceraldehyde 3-phosphate + Nicotinamide adenine dinucleotide + Phosphate ⇌ 3-Phospho-D-glyceroyl phosphate + H+ + Nicotinamide adenine dinucleotide - reduced  (cytosol)
   Genes: gap [WP_004783923_1]

7. Phosphoglycerate kinase, EC 2.7.2.3
   3-Phospho-D-glycerate + ATP ⇌ 3-Phospho-D-glyceroyl phosphate + ADP  (cytosol)
   Genes: CLV96_RS00390 [WP_004783569_1]

8. Fructose-bisphosphatase, EC 3.1.3.11
   D-Fructose 1,6-bisphosphate + H2O → D-Fructose 6-phosphate + Phosphate  (cytosol)
   Genes: fbp [WP_004789088_1]

9. Glucose-6-phosphate isomerase, EC 5.3.1.9
   D-Glucose 6-phosphate ⇌ D-Fructose 6-phosphate  (cytosol)
   Genes: CLV96_RS10655 [WP_004787212_1]

10. Glycine-cleavage complex, EC 1.8.1.4
   Nicotinamide adenine dinucleotide + Dihydrolipolprotein → H+ + Nicotinamide adenine dinucleotide - reduced + Lipoylprotein  (cytosol)
   Genes: CLV96_RS01300 [WP_004783627_1] or lpdA [WP_004786394_1]

11. Hexokinase (D-glucose:ATP), EC 2.7.1.2
   ATP + D-Glucose → ADP + D-Glucose 6-phosphate + H+  (cytosol)
   Genes: CLV96_RS03585 [WP_004788315_1]

12. PEPCK re, EC 4.1.1.32
   GTP + Oxaloacetate → CO2 + GDP + Phosphoenolpyruvate  (cytosol)
   Genes: pckA [WP_004786476_1]

13. Phosphoglycerate mutase, EC 5.4.2.12
   D-Glycerate 2-phosphate ⇌ 3-Phospho-D-glycerate  (cytosol)
   Genes: CLV96_RS04975 [WP_004788840_1] or CLV96_RS16690 [WP_040917046_1]

14. 1,4-alpha-glucan branching enzyme (glycogen -> bglycogen), EC 2.4.1.18
   Glycogen → Branching glycogen  (cytosol)

15. Glycogen phosphorylase, EC 2.4.1.1
   Branching glycogen + Phosphate → D-Glucose 1-phosphate  (cytosol)
   Genes: CLV96_RS06415 [WP_004787702_1]

16. Glucose-1-phosphate adenylyltransferase, EC 2.7.7.27
   ATP + D-Glucose 1-phosphate + H+ → ADPglucose + Diphosphate  (cytosol)

17. Glycogen synthase (ADPGlc), EC 2.4.1.21
   ADPglucose → ADP + Glycogen + H+  (cytosol)
   Genes: CLV96_RS13350 [WP_004785852_1] or CLV96_RS07710 [WP_004786856_1]

18. Glycogen phosphorylase
   Glycogen + Phosphate → D-Glucose 1-phosphate  (cytosol)
   Genes: CLV96_RS06415 [WP_004787702_1]